Coenzyme metabolism > iron-sulfur cluster assembly machinery > mitochondrial ISC system > transfer phase > chaperone (HSCA)
Calamus simplicifolius, MapMan bin assignment (PLAZA 5.0)

Identifier: 7.11.2.2.5
Parent bin: Coenzyme metabolism > iron-sulfur cluster assembly machinery > mitochondrial ISC system > transfer phase

Genes assigned to this bin (3):
- CALSI_Maker00004056
- CALSI_Maker00008531
- CALSI_Maker00040210
